One subsystem of KBase model GCF_000317065.1, a genome-scale metabolic model of Thalassoporum mexicanum PCC 7367: 15 reactions and 40 genes.
The model file names no subsystems; reactions are grouped by the subsystem or pathway that their identifiers have in BiGG, VMH, KEGG or MetaCyc, so a group may be only a fragment of its pathway.

1. chorismate:L-glutamine aminotransferase, EC 2.6.1.85
   L-Glutamine + Chorismate ⇌ L-Glutamate + ADC  (cytosol)
   Genes: PSE7367_RS15990 or PSE7367_RS15990 or PSE7367_RS07695

2. 7,8-dihydropteroate:L-glutamate ligase (ADP-forming), EC 6.3.2.12, 6.3.2.17
   ATP + L-Glutamate + Dihydropteroate → ADP + Phosphate + H+ + Dihydrofolate  (cytosol)
   Genes: PSE7367_RS00925

3. Tetrahydrofolate:L-glutamate gamma-ligase (ADP-forming), EC 6.3.2.17
   ATP + L-Glutamate + Tetrahydrofolate → ADP + Phosphate + H+ + THF-L-glutamate  (cytosol)
   Genes: PSE7367_RS00925

4. 4-amino-4-deoxychorismate pyruvate-lyase, EC 4.1.3.38
   ADC → Pyruvate + H+ + ABEE  (cytosol)

5. 2-amino-4-hydroxy-6-hydroxymethyl-7,8-dihydropteridine-diphosphate:4-aminobenzoate 2-amino-4-hydroxydihydropteridine-6-methenyltransferase, EC 2.5.1.15
   ABEE + 2-Amino-4-hydroxy-6-hydroxymethyl-7-8-dihydropteridinediphosphate → PPi + H+ + Dihydropteroate  (cytosol)
   Genes: PSE7367_RS13775

6. 2-amino-4-hydroxy-6-hydroxymethyl-7,8-dihydropteridine:4-aminobenzoate 2-amino-4-hydroxydihydropteridine-6-methenyltransferase, EC 2.5.1.15
   ABEE + 6-hydroxymethyl dihydropterin ⇌ H2O + Dihydropteroate  (cytosol)
   Genes: PSE7367_RS13775

7. GTP 8,9-hydrolase, EC 3.5.4.16
   H2O + GTP → Formamidopyrimidine nucleoside triphosphate  (cytosol)
   Genes: PSE7367_RS17935

8. formamidopyrimidine nucleoside triphosphate amidohydrolase, EC 3.5.4.16
   H2O + Formamidopyrimidine nucleoside triphosphate ⇌ Formate + H+ + 2,5-Diaminopyrimidine nucleoside triphosphate  (cytosol)
   Genes: PSE7367_RS17935

9. 2,5-Diaminopyrimidine nucleoside triphosphate mutase, EC 3.5.4.16
   2,5-Diaminopyrimidine nucleoside triphosphate ⇌ 2,5-Diamino-6-(5'-triphosphoryl-3',4'-trihydroxy-2'-oxopentyl)- amino-4-oxopyrimidine  (cytosol)
   Genes: PSE7367_RS17935

10. 2-Amino-4-hydroxy-6-(erythro-1,2,3-trihydroxypropyl) dihydropteridine triphosphate hydrolase, EC 3.5.4.16
   2,5-Diamino-6-(5'-triphosphoryl-3',4'-trihydroxy-2'-oxopentyl)- amino-4-oxopyrimidine → H2O + 7,8-Dihydroneopterin 3'-triphosphate  (cytosol)
   Genes: PSE7367_RS17935

11. Dihydroneopterin triphosphate pyrophosphatase, EC 3.6.1.-, 3.6.1.67
   H2O + 7,8-Dihydroneopterin 3'-triphosphate → PPi + 2 H+ + Dihydroneopterin phosphate  (cytosol)
   Genes: PSE7367_RS13560

12. Dihydroneopterin monophosphate dephosphorylase, EC 3.6.1.-
   H2O + Dihydroneopterin phosphate → Phosphate + Dihydroneopterin  (cytosol)
   Genes: PSE7367_RS13560

13. 2-amino-4-hydroxy-6-(D-erythro-1,2,3-trihydroxypropyl)-7,8-dihydropteridine glycolaldehyde-lyase, EC 4.1.2.25
   Dihydroneopterin ⇌ Glycolaldehyde + 6-hydroxymethyl dihydropterin  (cytosol)
   Genes: PSE7367_RS07610

14. ATP:2-amino-4-hydroxy-6-hydroxymethyl-7,8-dihydropteridine 6'-pyrophosphotransferase, EC 2.7.6.3
   ATP + 6-hydroxymethyl dihydropterin ⇌ AMP + H+ + 2-Amino-4-hydroxy-6-hydroxymethyl-7-8-dihydropteridinediphosphate  (cytosol)
   Genes: PSE7367_RS11275

15. 2-Amino-4-hydroxy-6-(erythro-1,2,3-trihydroxypropyl) dihydropteridine triphosphate phosphohydrolase (alkaline optimum), EC 3.1.3.1
   3 H2O + 7,8-Dihydroneopterin 3'-triphosphate → 3 Phosphate + 3 H+ + Dihydroneopterin  (cytosol)
   Genes: PSE7367_RS20795 and PSE7367_RS07780 and PSE7367_RS20830 and PSE7367_RS05805 and PSE7367_RS19895 and PSE7367_RS09405 and PSE7367_RS09685 and PSE7367_RS12605 and PSE7367_RS19935 and PSE7367_RS09605 and PSE7367_RS20530 and PSE7367_RS02710 and PSE7367_RS16735 and PSE7367_RS08860 and PSE7367_RS00135 and PSE7367_RS15300 and PSE7367_RS14115 and PSE7367_RS20810 and PSE7367_RS15745 and PSE7367_RS20080 and PSE7367_RS02545 and PSE7367_RS17275 and PSE7367_RS11665 and PSE7367_RS04210 and PSE7367_RS00580 and PSE7367_RS20360 and PSE7367_RS07305 and PSE7367_RS19900 and PSE7367_RS09600 and PSE7367_RS00590 and PSE7367_RS00810 and PSE7367_RS00805

Genes: PSE7367_RS13775, PSE7367_RS07610, PSE7367_RS13560, PSE7367_RS17935, PSE7367_RS11275, PSE7367_RS20795, PSE7367_RS07780, PSE7367_RS20830, PSE7367_RS05805, PSE7367_RS19895, PSE7367_RS09405, PSE7367_RS09685, PSE7367_RS12605, PSE7367_RS19935, PSE7367_RS09605, PSE7367_RS20530, PSE7367_RS02710, PSE7367_RS16735, PSE7367_RS08860, PSE7367_RS00135, PSE7367_RS15300, PSE7367_RS14115, PSE7367_RS20810, PSE7367_RS15745, PSE7367_RS20080, PSE7367_RS02545, PSE7367_RS17275, PSE7367_RS11665, PSE7367_RS04210, PSE7367_RS00580, PSE7367_RS20360, PSE7367_RS07305, PSE7367_RS19900, PSE7367_RS09600, PSE7367_RS00590, PSE7367_RS00810, PSE7367_RS00805, PSE7367_RS15990, PSE7367_RS07695, PSE7367_RS00925

Subsystem: Folate biosynthesis